Protein homeostasis > ubiquitin-proteasome system > ubiquitin-fold protein conjugation > Cullin-based ubiquitylation complexes > CUL3-BTB E3 ubiquitin ligase complexes > BTB/POZ substrate adaptor activities > substrate adaptor (NPY)
Cenchrus purpureus, MapMan bin assignment (PLAZA 5.0)

Identifier: 19.2.2.8.2.2.8
Parent bin: Protein homeostasis > ubiquitin-proteasome system > ubiquitin-fold protein conjugation > Cullin-based ubiquitylation complexes > CUL3-BTB E3 ubiquitin ligase complexes > BTB/POZ substrate adaptor activities

Genes assigned to this bin (11):
GWHGAORA053330, GWHGAORA017077, GWHGAORA014354, GWHGAORA047654, GWHGAORA018836, GWHGAORA008117, GWHGAORA054985, GWHGAORA026656, GWHGAORA017093, GWHGAORA034964, GWHGAORA051764
